AGORA2 Erysipelatoclostridium ramosum ERR1203924: Purine catabolism
Organism: Erysipelatoclostridium ramosum ERR1203924
7 reactions and 5 genes.

1. 5aizc decarboxylase (5AIZCDC), EC 4.1.1.21
   5-amino-1-(5-phospho-D-ribosyl)imidazole-4-carboxylate + H+ => 5-amino-1-(5-phospho-D-ribosyl)imidazole + CO2  (cytosol)
   Genes: (unknown gene and ERR1203924.contigs.RAST.CDS.2353) or ERR1203924.contigs.RAST.CDS.2353

2. Purine-Nucleoside Phosphorylase (Deoxyadenosine) (PUNP2), EC 2.4.2.1
   2-deoxyadenosine + phosphate <=> 2-Deoxy-D-ribose 1-phosphate + Adenine  (cytosol)
   Genes: ERR1203924.contigs.RAST.CDS.631 or ERR1203924.contigs.RAST.CDS.132

3. Purine-Nucleoside Phosphorylase (Deoxyguanosine) (PUNP4), EC 2.4.2.1, 2.4.2.4
   Deoxyguanosine + phosphate <=> 2-Deoxy-D-ribose 1-phosphate + Guanine  (cytosol)
   Genes: ERR1203924.contigs.RAST.CDS.631 or ERR1203924.contigs.RAST.CDS.132

4. Purine-Nucleoside Phosphorylase (Deoxyinosine) (PUNP6), EC 2.4.2.1, 2.4.2.4
   Deoxyinosine + phosphate <=> 2-Deoxy-D-ribose 1-phosphate + Hypoxanthine  (cytosol)
   Genes: ERR1203924.contigs.RAST.CDS.132 or ERR1203924.contigs.RAST.CDS.631

5. Purine-Nucleoside Phosphorylase (Inosine) (PUNP5), EC 2.4.2.1, 2.4.2.15
   Inosine + phosphate <=> Hypoxanthine + alpha-D-Ribose 1-phosphate  (cytosol)
   Genes: ERR1203924.contigs.RAST.CDS.631 or ERR1203924.contigs.RAST.CDS.132

6. Purine-Nucleoside Phosphorylase (Guanosine) (PUNP3), EC 2.4.2.1, 2.4.2.15
   Guanosine + phosphate <=> Guanine + alpha-D-Ribose 1-phosphate  (cytosol)
   Genes: ERR1203924.contigs.RAST.CDS.132 or ERR1203924.contigs.RAST.CDS.631

7. xanthine phosphoribosyltransferase (XPPT), EC 2.4.2.22, 2.4.2.8
   5-Phospho-alpha-D-ribose 1-diphosphate + Xanthine => Diphosphate + Xanthosine 5-phosphate  (cytosol)
   Genes: ERR1203924.contigs.RAST.CDS.1924 or ERR1203924.contigs.RAST.CDS.1530